Solute transport > carrier-mediated transport > APC superfamily > AAAP family > proline transporter (ProT)
Panicum hallii, MapMan bin assignment (PLAZA 5.0)

Identifier: 24.2.3.4.3
Parent bin: Solute transport > carrier-mediated transport > APC superfamily > AAAP family

Genes assigned to this bin (2):
- Pahal.2G000900
- Pahal.5G049900
